Putative Transporters in Defluviimonas alba cai42
Subsystem of EMBL GEMs Defluviimonas alba cai42, a genome-scale metabolic model of Defluviimonas alba cai42. It holds 3 reactions.
The model file names no subsystems; reactions are grouped by the subsystem or pathway that their identifiers have in BiGG, VMH, KEGG or MetaCyc, so a group may be only a fragment of its pathway.

1. D-glucarate transport via proton symport, reversible (GLCRt2r)
   D-Glucarate [extracellular space] + H+ [extracellular space] <=> D-Glucarate [cytosol] + H+ [cytosol]

2. 3-hydroxycinnamic acid transport via proton symport, reversible (HCINNMt2r)
   3-hydroxycinnamic acid [extracellular space] + H+ [extracellular space] <=> 3-hydroxycinnamic acid [cytosol] + H+ [cytosol]

3. 3-(3-hydroxyphenyl)propionate transport via proton symport, reversible (HPPPNt2r)
   3-(3-hydroxy-phenyl)propionate [extracellular space] + H+ [extracellular space] <=> 3-(3-hydroxy-phenyl)propionate [cytosol] + H+ [cytosol]